Organism: Enterococcus italicus DSM 15952. Proteins placed by automatic annotation (unreviewed entries).

Sub-pathway: L-threonine from L-aspartate
Step 1 of 5: aspartate kinase (EC 2.7.2.4). Genes: lysC (HMPREF9088_1827, E6LHI7)
  L-aspartate + ATP = 4-phospho-L-aspartate + ADP [RHEA:23776]
Step 3 of 5: homoserine dehydrogenase (EC 1.1.1.3). Genes: thrA (HMPREF9088_1058, E6LFB8)
  L-homoserine + NADP(+) = L-aspartate 4-semialdehyde + NADPH + H(+) [RHEA:15761]
Step 4 of 5: homoserine kinase (EC 2.7.1.39). Genes: thrB (HMPREF9088_1059, E6LFB9)
  L-homoserine + ATP = O-phospho-L-homoserine + ADP + H(+) [RHEA:13985]

Pathway: L-threonine biosynthesis (amino-acid biosynthesis) in Enterococcus italicus DSM 15952.
